Organism: Sphingomonas populi. Proteins placed by automatic annotation (unreviewed entries).

Sub-pathway: (S)-malate from isocitrate
Step 2 of 2: malate synthase (EC 2.3.3.9). Genes: glcB (EWE75_17220, A0A4Q6XZI7), glcB (EWE75_07930, A0A4Q6Y6G4)
  glyoxylate + acetyl-CoA + H2O = (S)-malate + CoA + H(+) [RHEA:18181]

Pathway: glyoxylate cycle (carbohydrate metabolism) in Sphingomonas populi.
